Organism: Solanum lycopersicum
Source: TomatoCyc table of 20230103 (computationally predicted pathway/genome database)

Reactions in order:
1. H+ + AMP + H2O => IMP + ammonium (EC 3.5.4.17, 3.5.4.6)
   enzyme: AMP deaminase, encoded by Solyc05g006910.4, Solyc09g014770.3
2. IMP + H2O + NAD+ <=> XMP + NADH + H+ (EC 1.1.1.205)
   enzyme: inosine 5'-monophosphate dehydrogenase, encoded by Solyc10g079500.2
3. XMP + H2O => xanthosine + phosphate (EC 3.1.3.5)
   enzyme: 5'-nucleotidase, encoded by Solyc12g098830.2, Solyc11g006420.2, Solyc09g075990.4, Solyc07g006190.3, Solyc06g062750.3, Solyc06g054250.4, Solyc06g054240.3, Solyc04g080430.3, Solyc03g121730.3, Solyc02g081820.3
4. xanthosine + H2O => D-ribofuranose + xanthine (EC 3.2.2.1)
   no enzyme is linked to this step in the database
5. IMP + H2O => inosine + phosphate (EC 3.1.3.99, 3.1.3.5)
   enzyme: IMP-specific 5'-nucleotidase, encoded by Solyc12g098830.2, Solyc11g006420.2, Solyc09g075990.4, Solyc07g006190.3, Solyc06g062750.3, Solyc06g054250.4, Solyc06g054240.3, Solyc04g080430.3, Solyc03g121730.3, Solyc02g081820.3
   follows step 1
6. inosine + H2O => D-ribofuranose + hypoxanthine (EC 3.2.2.2)
   enzyme: inosine nucleosidase, encoded by Solyc01g014820.2, Solyc01g080550.4, Solyc01g080560.1, Solyc01g080570.5, Solyc01g080580.5, Solyc01g080700.4, Solyc04g050700.3, Solyc08g062900.3, Solyc09g009690.3, Solyc10g045440.1, Solyc10g083420.2, Solyc12g018990.2, Solyc12g096630.2
7. hypoxanthine + NAD+ + H2O => xanthine + NADH + H+ (EC 1.17.1.4)
   enzyme: hypoxanthine hydroxylase, encoded by Solyc11g065920.2
8. xanthine + NAD+ + H2O <=> urate + NADH + H+ (EC 1.17.1.4)
   enzyme: xanthine:NAD+ oxidoreductase, encoded by Solyc11g065920.2, Solyc11g065930.4
   follows step 4

Genes (28): Solyc05g006910, Solyc09g014770, Solyc10g079500, Solyc12g098830, Solyc11g006420, Solyc09g075990, Solyc07g006190, Solyc06g062750, Solyc06g054250, Solyc06g054240, Solyc04g080430, Solyc03g121730, Solyc02g081820, Solyc01g014820, Solyc01g080550, Solyc01g080560, Solyc01g080570, Solyc01g080580, Solyc01g080700, Solyc04g050700, Solyc08g062900, Solyc09g009690, Solyc10g045440, Solyc10g083420, Solyc12g018990, Solyc12g096630, Solyc11g065920, Solyc11g065930

Pathway name: adenosine nucleotides degradation I

Identifier: PWY-6596
Synonyms: purine nucleotide catabolism
Pathway class: Adenosine Nucleotide Degradation
Part of: purine nucleotides degradation I (plants)
Evidence in the reference record: computational

Summary (from the reference record of this pathway):
General Background The distinction between nucleoside degradation and salvage is not always straight forward. A general rule is that degradation pathways start with the nucleotide forms and convert them to simpler forms, eventually leading to complete mineralization, while salvage pathways start with either the nucleoside or the free base form, and convert those to the nucleotide forms. Nucleotide recycling is achieved by a combination of both types - a nucleotide is partially degraded via a degradation pathway, but the products are shuttled into a salvage pathway rather then towrds complete mineralization. About This Pathway In most plants, purine nucleotides are completely degraded to CO2 and ammonia via the ureides S-allantoin and allantoate. This degradation proceeds via the intermediates xanthine and urate. The initial step of AMP degradation is the conversion of AMP to IMP, which is converted to xanthine in two alternative routes, via xanthosine or hypoxanthine. The product of this pathway, urate, is converted to to S-allantoin as described in urate degradation to allantoin. The plant pathway is very similar to that found in mammals. However, mammals do not have the enzyme guanosine deaminase (EC 3.5.4.15) [PMID 14725335] (see purine nucleotides degradation II (aerobic)).
